Vitamins and Cofactor Biosynthesis in Haloechinothrix alba DSM 45207
Subsystem of EMBL GEMs Haloechinothrix alba DSM 45207, a genome-scale metabolic model of Haloechinothrix alba DSM 45207. It holds 8 reactions and 6 genes.
The model file names no subsystems; reactions are grouped by the subsystem or pathway that their identifiers have in BiGG, VMH, KEGG or MetaCyc, so a group may be only a fragment of its pathway.

1. Acyl Carrier Protein Synthase, EC 3.6.1.-
   CoA + H2O → 2 H+ + Pantetheine 4'-phosphate + Adenosine 3',5'-bisphosphate  (cytosol)
   Genes: WP_089301914.1

2. Hydroxymethylpyrimidine kinase (CTP)
   4-Amino-5-hydroxymethyl-2-methylpyrimidine + CTP → 4-Amino-2-methyl-5-phosphomethylpyrimidine + CDP + H+  (cytosol)
   Genes: WP_089301476.1

3. Hydroxymethylpyrimidine kinase (UTP)
   4-Amino-5-hydroxymethyl-2-methylpyrimidine + UTP → 4-Amino-2-methyl-5-phosphomethylpyrimidine + H+ + UDP  (cytosol)
   Genes: WP_089301476.1

4. Hydroxymethylpyrimidine kinase (GTP)
   4-Amino-5-hydroxymethyl-2-methylpyrimidine + GTP → 4-Amino-2-methyl-5-phosphomethylpyrimidine + GDP + H+  (cytosol)
   Genes: WP_089301476.1

5. 2C-methyl-D-erythritol 2,4 cyclodiphosphate dehydratase
   2-C-methyl-D-erythritol 2,4-cyclodiphosphate + H+ + Ferredoxin (reduced form 4:2) → 1-hydroxy-2-methyl-2-(E)-butenyl 4-diphosphate + H2O + Ferredoxin (oxidized form 4:2)  (cytosol)
   Genes: WP_089302404.1

6. 5,10-methylenetetrahydrofolate reductase (FADH2), EC 1.7.99.5
   FADH2 + H+ + 5,10-Methylenetetrahydrofolate → 5-Methyltetrahydrofolate + FAD  (cytosol)
   Genes: WP_089302105.1

7. Phosphopantothenate-cysteine ligase, EC 6.3.2.5
   D-4'-Phosphopantothenate + CTP + L-Cysteine → N-((R)-4-Phosphopantothenoyl)-L-cysteine + CDP + H+ + Phosphate  (cytosol)
   Genes: WP_089301239.1

8. Protoporphyrinogen oxidase (anaerobic, FAD)
   3 FAD + Protoporphyrinogen IX → 3 FADH2 + Protoporphyrin  (cytosol)
   Genes: WP_089303316.1

Genes: WP_089301914.1, WP_089301476.1, WP_089302404.1, WP_089302105.1, WP_089301239.1, WP_089303316.1